Organism: Mus musculus (translated from human by orthology)

Regulation collected from pathway and interaction resources:
- Binding partners, no direction known: Mdfi [HPRD, InnateDB, SPIKE; PMID 16189514, 16713569]; Rbpms [HPRD, SPIKE; PMID 16189514, 16713569]; Spink7 [HINT, HPRD, Lit-BM-17, SPIKE; PMID 12646258, 12970870, 17145710]

Target: Rabl6
Identifier: Q5U3K5
Protein name: Rab-like protein 6